# Apoptosis - fly - Ovis aries (sheep)
KEGG pathway oas04214
Organism: Ovis aries (sheep) (Eukaryotes > Animals > Mammals > Artiodactyla)
Derived from the reference map by orthology, which does not show that the pathway is active here.
Class: Cellular Processes > Cell growth and death

Apoptosis, or programmed cell death, is a critical factor in homeostasis in all multicellular organisms, playing a crucial role in removing excess unwanted cells without stimulation of an immune response. Caspases are the central components of the apoptotic response. In Drosophila, Dark promotes activation of the initiator caspase Dronc. Drosophila inhibitor of apoptosis protein 1 (DIAP1) inhibits Dronc and the effector caspases Drice and Dcp-1. RHG family proteins such as Rpr, Hid, Grim, Sickle, and Jafrac-2 promote cell death, in part by disrupting DIAP1's ability to inhibit caspase activity. Proapoptotic proteins such as caspases and RHG proteins are regulated through multiple pathways. The Drosophila steroid hormone ecdysone mediates cell death by controling the up-regulation of a number of proapoptotic genes. Cytotoxic stress such as DNA damage can activate P53, which in turn induces the expression of RHG genes. Eiger can initiate cell death through an IAP-sensitive cell death pathway via JNK signaling. Hid, a member of the RHG family, is negatively regulated by the epidermal growth factor (EGF) receptor-dependent survival signaling and positively regulated by the tumor suppressors Hippo, Salvador, and Warts.

Interactions and regulation (reference wiring, genes placed by orthology)
- ELF1/ELF2/ELF4 induces expression of CASP7.
- PRDX2/PRDX4 inhibits XIAP.
- XIAP inhibits CASP7 and TRAF4.
- CASP7 inhibits BTF3L4 group (BTF3L4, BTF3, 101107532 [EGD1], 106991615 [EGD1]), LMNB1/LMNB2, EIF5 and PARP1.
- TRAF4 activates MAP3K5.
- MAP3K5 indirectly activates MAPK8/MAPK10/MAPK9.
- MAPK8/MAPK10/MAPK9 activates JUN by phosphorylation.
- JUN induces expression of DUSP10.
- DUSP10 inhibits MAPK8/MAPK10/MAPK9.
- EIF2AK3 activates ATF4.
- ATF4 inhibits and represses expression of XIAP.
- HTRA2 inhibits XIAP.
- CASP8 activates CASP7.
- EGFR activates KRAS.
- KRAS activates BRAF.
- BRAF activates MAPK1/MAPK3.
- The complex of STK3 + SAV1 + LATS2/LATS1 inhibits and represses expression of XIAP.
- ATM activates TP63.
- ATR activates TP63.
- TRAF6 activates the complex of TAB2 + MAP3K7/114118284 [MAP3K7].
- MAP3K7/114118284 [MAP3K7] activates MAP2K7 by phosphorylation.
- MAP2K7 activates MAPK8/MAPK10/MAPK9 by phosphorylation.

Genes
- 101107532: transcription factor BTF3-like isoform X1 [K01527]
- BTF3L4 (101112859): transcription factor BTF3 homolog 4 isoform X3 [K01527]
- BTF3 (101113885): transcription factor BTF3 isoform X2 [K01527]
- 106991615: transcription factor BTF3-like [K01527]
- APAF1 (100135699): apoptotic protease-activating factor 1 isoform X2 [K02084]
- BOK (101122750): Bcl-2-related ovarian killer protein [K02561]
- TRAF6 (101107132): TNF receptor-associated factor 6 isoform X2 [K03175; EC 2.3.2.27]
- EIF5 (101104786): translation initiation factor 5 [K03262]
- PRDX2 (100307046): peroxiredoxin-2 [K03386; EC 1.11.1.24]
- PRDX4 (101112790): peroxiredoxin-4 isoform X1 [K03386; EC 1.11.1.24]
- EGFR (780479): epidermal growth factor receptor isoform X1 [K04361; EC 2.7.10.1]
- BRAF (101107438): serine/threonine-protein kinase B-raf isoform X3 [K04365; EC 2.7.11.1]
- MAPK1 (101115485): mitogen-activated protein kinase 1 isoform X2 [K04371; EC 2.7.11.24]
- MAPK3 (101123008): mitogen-activated protein kinase 3 [K04371; EC 2.7.11.24]
- ATF4 (100216465): cyclic AMP-dependent transcription factor ATF-4 [K04374]
- CASP7 (101122741): caspase-7 isoform X2 [K04397; EC 3.4.22.60]
- CASP8 (101107334): caspase-8 isoform X1 [K04398; EC 3.4.22.61]
- TAB2 (101122114): TGF-beta-activated kinase 1 and MAP3K7-binding protein 2 [K04404]
- STK3 (101106085): serine/threonine-protein kinase 3 isoform X2 [K04412]
- MAP3K5 (101121018): mitogen-activated protein kinase kinase kinase 5 isoform X2 [K04426; EC 2.7.11.25]
- MAP3K7 (101108056): mitogen-activated protein kinase kinase kinase 7 isoform X4 [K04427; EC 2.7.11.25]
- 114118284: mitogen-activated protein kinase kinase kinase 7-like [K04427; EC 2.7.11.25]
- MAP2K7 (100302082): dual specificity mitogen-activated protein kinase kinase 7 [K04431; EC 2.7.12.2]
- MAPK8 (101116201): mitogen-activated protein kinase 8 isoform X1 [K04440; EC 2.7.11.24]
- MAPK10 (101120665): mitogen-activated protein kinase 10 isoform X2 [K04440; EC 2.7.11.24]
- MAPK9 (101120826): mitogen-activated protein kinase 9 isoform X1 [K04440; EC 2.7.11.24]
- JUN (443219): transcription factor Jun [K04448]
- XIAP (101116381): E3 ubiquitin-protein ligase XIAP isoform X2 [K04725; EC 2.3.2.27]
- AIFM1 (101121574): apoptosis-inducing factor 1 [K04727; EC 1.-.-.-]
- ATM (101105847): serine-protein kinase ATM isoform X1 [K04728; EC 2.7.11.1]
- TSPO2 (105606555): LOW QUALITY PROTEIN: translocator protein 2 [K05770]
- TSPO (443123): translocator protein [K05770]
- MFN2 (101110526): mitofusin 2 [K06030; EC 3.6.5.-]
- ATR (101106566): serine/threonine-protein kinase ATR [K06640; EC 2.7.11.1]
- LMNB1 (100037680): lamin-B1 isoform X2 [K07611]
- LMNB2 (101120243): lamin-B2 [K07611]
- KRAS (101114005): GTPase KRas isoform X1 [K07827]
- RHOT1 (101115887): mitochondrial Rho GTPase 1 [K07870; EC 3.6.5.-]
- HTRA2 (101120228): serine protease HTRA2, mitochondrial [K08669; EC 3.4.21.108]
- 101104844: cytochrome c-like [K08738]
- 101107359: cytochrome c [K08738]
- 101110611: cytochrome c-like [K08738]
- 101111101: cytochrome c-like [K08738]
- 101113375: cytochrome c-like [K08738]
- 101117527: cytochrome c [K08738]
- 101118037: cytochrome c-like [K08738]
- 101123328: cytochrome c-like [K08738]
- 105602596: cytochrome c-like [K08738]
- 105603035: cytochrome c-like [K08738]
- 106990092: cytochrome c [K08738]
- 106990363: cytochrome c-like [K08738]
- 114108777: cytochrome c [K08738]
- 114113248: cytochrome c-like [K08738]
- 114115222: cytochrome c [K08738]
- 114115598: cytochrome c-like [K08738]
- 114115604: cytochrome c-like [K08738]
- 114115652: cytochrome c-like [K08738]
- 114117847: cytochrome c-like [K08738]
- LATS2 (101117941): serine/threonine-protein kinase LATS2 isoform X1 [K08791; EC 2.7.11.1]
- LATS1 (101122867): serine/threonine-protein kinase LATS1 [K08791; EC 2.7.11.1]
- EIF2AK3 (101110042): eukaryotic translation initiation factor 2-alpha kinase 3 isoform X2 [K08860; EC 2.7.11.1]
- ELF1 (101106441): E74-like factor 1/2/4 [K09428]
- ELF2 (101117192): E74-like factor 1/2/4 [K09428]
- ELF4 (101121321): E74-like factor 1/2/4 [K09428]
- TRAF4 (101107451): TNF receptor-associated factor 4 [K09848]
- TP63 (101108874): tumor protein p63 [K10149]
- BIRC6 (101103635): baculoviral IAP repeat-containing protein 6 isoform X4 [K10586; EC 2.3.2.23]
- SAV1 (101104666): protein salvador homolog 1 [K16686]
- DNM1L (101108646): dynamin-1-like protein isoform X4 [K17065; EC 3.6.5.5]
- DUSP10 (101106025): dual specificity protein phosphatase 10 [K20216; EC 3.1.3.16, 3.1.3.48]
- PARP1 (100135697): poly [ADP-ribose] polymerase 1 [K24070; EC 2.4.2.30]
